Asparagine biosynthesis in Clostridium innocuum ATCC 14501

Genome GCF_012317185.1 (Erysipelotrichia); 2 of 2 orthologous groups present.

- AsnA, Asparagine synthetase A (COG2502; EC 6.3.1.1): G4D54_RS11845 (WP_002608594.1, 338 aa)
- AsnB, Asparagine synthetase B (glutamine-hydrolyzing) (COG0367; EC 6.3.5.4): G4D54_RS05420 (WP_002608035.1, 611 aa), G4D54_RS09410 (WP_002608858.1, 526 aa), G4D54_RS11310 (WP_002608699.1, 573 aa)
